RNA processing > organelle machinery > pre-mRNA splicing > mitochondrial RNA splicing
Oryza sativa ssp. japonica, MapMan bin assignment (PLAZA 5.0)

Identifier: 16.11.4.2
Parent bin: RNA processing > organelle machinery > pre-mRNA splicing
Child terms with annotated genes: RNA processing > organelle machinery > pre-mRNA splicing > mitochondrial RNA splicing > group-II intron splicing (13); RNA processing > organelle machinery > pre-mRNA splicing > mitochondrial RNA splicing > splicing factor (RUG3) (1); RNA processing > organelle machinery > pre-mRNA splicing > mitochondrial RNA splicing > splicing factor (ABO5) (1); RNA processing > organelle machinery > pre-mRNA splicing > mitochondrial RNA splicing > splicing factor (MTL1) (1); RNA processing > organelle machinery > pre-mRNA splicing > mitochondrial RNA splicing > splicing factor (SLO3) (1); RNA processing > organelle machinery > pre-mRNA splicing > mitochondrial RNA splicing > splicing factor (CFM9) (1)

RNA processing > organelle machinery > pre-mRNA splicing > mitochondrial RNA splicing > group-II intron splicing (13):
LOC4327638 LOC4328959 LOC4330315 LOC4330939 LOC4334352 LOC4341594 LOC4344787 LOC4344836 LOC4349434 LOC4352769 LOC9267240 LOC9271537 Os12g0407300

RNA processing > organelle machinery > pre-mRNA splicing > mitochondrial RNA splicing > splicing factor (RUG3) (1):
- LOC9267369 (RCC1 domain-containing protein RUG3, mitochondrial)

RNA processing > organelle machinery > pre-mRNA splicing > mitochondrial RNA splicing > splicing factor (ABO5) (1):
LOC4328786

RNA processing > organelle machinery > pre-mRNA splicing > mitochondrial RNA splicing > splicing factor (MTL1) (1):
- LOC9268954 (pentatricopeptide repeat-containing protein At5g64320, mitochondrial)

RNA processing > organelle machinery > pre-mRNA splicing > mitochondrial RNA splicing > splicing factor (SLO3) (1):
LOC4341929

RNA processing > organelle machinery > pre-mRNA splicing > mitochondrial RNA splicing > splicing factor (CFM9) (1):
LOC4337792
